Pathway: Toluene degradation - Streptomyces albidicamelliae
KEGG pathway sabd00623
Organism: Streptomyces albidicamelliae (Prokaryotes > Bacteria > Actinomycetota > Streptomyces)
Genes are placed on KEGG's reference pathway by orthology. The organism may not use every step.
Only part of this genome's gene assignments is listed here.
Class: Metabolism > Xenobiotics biodegradation and metabolism

Reactions:
- 3-Chloro-2-methyldienelactone => 3-Chloro-2-methylmaleylacetate. 3-Chloro-2-methyldienelactone + H2O <=> 3-Chloro-2-methylmaleylacetate (R09220, EC 3.1.1.45). Catalysed by carboxymethylenebutenolidase: N8I86_01200.
- 2-Chloro-5-methyl-cis-dienelactone => 2-Chloro-5-methylmaleylacetate. 2-Chloro-5-methyl-cis-dienelactone + H2O <=> 2-Chloro-5-methylmaleylacetate (R09222, EC 3.1.1.45). Catalysed by carboxymethylenebutenolidase: N8I86_01200.
